Organism: Medicago truncatula
Source: MapMan bin assignment (PLAZA 5.0)

Sensing and signalling (3):
Medtr2g018740, Medtr2g034040, Medtr7g012260

Heat (8):
Medtr5g029680, Medtr1g045930, Medtr4g077970, Medtr4g109450, Medtr6g013660, Medtr7g012820, Medtr7g028970, Medtr3g106160

Cold (20):
Medtr3g030700, Medtr3g498695, Medtr6g465460, Medtr7g083900, Medtr8g461260, Medtr6g466000, Medtr8g463990, Medtr5g005440, Medtr6g465690, Medtr6g466130, Medtr6g465530, Medtr2g081040, Medtr3g104100, Medtr6g465430, Medtr6g465450, Medtr6g465420, Medtr1g101600, Medtr2g064930, Medtr2g064940, Medtr6g465510

MapMan bin: External stimuli response > temperature
Identifier: 26.4
Parent bin: External stimuli response
Child terms with annotated genes: External stimuli response > temperature > sensing and signalling (3); External stimuli response > temperature > heat response (8); External stimuli response > temperature > cold response (20)
